Organism: Mastacembelus armatus. Proteins placed by automatic annotation (unreviewed entries).

Sub-pathway: sn-glycerol 3-phosphate from glycerol
Step 1 of 1: glycerol kinase (EC 2.7.1.30). Genes: ENSMAMG00000009052.2 (A0A7N8X2V1), ENSMAMG00000021484.2 (A0A7N8XG44)
  glycerol + ATP = sn-glycerol 3-phosphate + ADP + H(+) [RHEA:21644]

Not placed at a step:
Other members. Genes: ENSMAMG00000003498.2 (A0A3Q3L6E0), ENSMAMG00000009052.2 (A0A3Q3LT67), ENSMAMG00000021484.2 (A0A3Q3MVZ4)

Pathway: glycerol degradation via glycerol kinase pathway (polyol metabolism) in Mastacembelus armatus.
